ATP-dependent chromatin remodeling - Lottia gigantea (owl limpet)
KEGG pathway lgi03082
Organism: Lottia gigantea (owl limpet) (Eukaryotes > Animals > other Protostomes > Mollusks)
Genes are placed on KEGG's reference pathway by orthology. The organism may not use every step.
Class: Genetic Information Processing > Chromosome

[Genes]
  LOTGIDRAFT_182249: hypothetical protein [K11654; EC 5.6.2.-]
  LOTGIDRAFT_159848: hypothetical protein [K11655]
  LOTGIDRAFT_228371: hypothetical protein [K11658]
  LOTGIDRAFT_237706: hypothetical protein [K11656]
  LOTGIDRAFT_238643: hypothetical protein [K02326; EC 2.7.7.7]
  LOTGIDRAFT_205756: hypothetical protein [K10752]
  LOTGIDRAFT_214697: hypothetical protein [K23406]
  LOTGIDRAFT_190068: hypothetical protein [K11726; EC 3.6.1.1]
  LOTGIDRAFT_165279: hypothetical protein [K11643; EC 5.6.2.-]
  LOTGIDRAFT_178649: hypothetical protein [K06067; EC 3.5.1.98]
  LOTGIDRAFT_112523: hypothetical protein [K11590]
  LOTGIDRAFT_180212: hypothetical protein [K11660]
  LOTGIDRAFT_237616: hypothetical protein [K23194]
  LOTGIDRAFT_99981: hypothetical protein [K26454]
  LOTGIDRAFT_207958: hypothetical protein [K11647; EC 5.6.2.-]
  LOTGIDRAFT_177862: hypothetical protein [K11649]
  LOTGIDRAFT_140600: hypothetical protein [K11650]
  LOTGIDRAFT_111061: hypothetical protein [K11651]
  LOTGIDRAFT_193218: hypothetical protein [K05692]
  LOTGIDRAFT_202971: hypothetical protein [K05692]
  LOTGIDRAFT_204036: hypothetical protein [K05692]
  LOTGIDRAFT_205506: hypothetical protein [K05692]
  LOTGIDRAFT_208208: hypothetical protein [K05692]
  LOTGIDRAFT_215510: hypothetical protein [K05692]
  LOTGIDRAFT_227913: hypothetical protein [K05692]
  LOTGIDRAFT_232973: hypothetical protein [K05692]
  LOTGIDRAFT_225683: hypothetical protein [K11652]
  LOTGIDRAFT_168320: hypothetical protein [K11653]
  LOTGIDRAFT_130246: hypothetical protein [K13196]
  LOTGIDRAFT_237297: hypothetical protein [K11765]
  LOTGIDRAFT_238111: hypothetical protein [K11723]
  LOTGIDRAFT_127265: hypothetical protein [K22197]
  LOTGIDRAFT_236919: hypothetical protein [K11665; EC 5.6.2.-]
  LOTGIDRAFT_104239: hypothetical protein [K11666]
  LOTGIDRAFT_237822: hypothetical protein [K11667]
  LOTGIDRAFT_166800: hypothetical protein [K11668]
  LOTGIDRAFT_225027: hypothetical protein [K11674]
  LOTGIDRAFT_236234: hypothetical protein [K05610; EC 3.4.19.12]
  LOTGIDRAFT_201543: hypothetical protein [K04499; EC 5.6.2.4]
  LOTGIDRAFT_203071: hypothetical protein [K11338; EC 5.6.2.3]
  LOTGIDRAFT_136147: hypothetical protein [K11672]
  LOTGIDRAFT_134368: hypothetical protein [K11673]
  LOTGIDRAFT_64240: hypothetical protein [K09201]
  LOTGIDRAFT_239042: hypothetical protein [K11680]
  LOTGIDRAFT_122039: hypothetical protein [K11661; EC 5.6.2.-]
  LOTGIDRAFT_179116: hypothetical protein [K11324]
  LOTGIDRAFT_203873: hypothetical protein [K11341]
  LOTGIDRAFT_95101: hypothetical protein [K11664]
  LOTGIDRAFT_101108: hypothetical protein [K11251]
  LOTGIDRAFT_101115: hypothetical protein [K11251]
  LOTGIDRAFT_145865: hypothetical protein [K11251]
  LOTGIDRAFT_146485: hypothetical protein [K11251]
  LOTGIDRAFT_147122: hypothetical protein [K11251]
  LOTGIDRAFT_147263: hypothetical protein [K11251]
  LOTGIDRAFT_147368: hypothetical protein [K11251]
  LOTGIDRAFT_147730: hypothetical protein [K11251]
  LOTGIDRAFT_147754: hypothetical protein [K11251]
  LOTGIDRAFT_147766: hypothetical protein [K11251]
  LOTGIDRAFT_147811: hypothetical protein [K11251]
  LOTGIDRAFT_147829: hypothetical protein [K11251]
  LOTGIDRAFT_147878: hypothetical protein [K11251]
  LOTGIDRAFT_147922: hypothetical protein [K11251]
  LOTGIDRAFT_147926: hypothetical protein [K11251]
  LOTGIDRAFT_148109: hypothetical protein [K11251]
  LOTGIDRAFT_148299: hypothetical protein [K11251]
  LOTGIDRAFT_148511: hypothetical protein [K11251]
  LOTGIDRAFT_148569: hypothetical protein [K11251]
  LOTGIDRAFT_148612: hypothetical protein [K11251]
  LOTGIDRAFT_148799: hypothetical protein [K11251]
  LOTGIDRAFT_148872: hypothetical protein [K11251]
  LOTGIDRAFT_148878: hypothetical protein [K11251]
  LOTGIDRAFT_148973: hypothetical protein [K11251]
  LOTGIDRAFT_149096: hypothetical protein [K11251]
  LOTGIDRAFT_156627: hypothetical protein [K11251]
  LOTGIDRAFT_176930: hypothetical protein [K11251]
  LOTGIDRAFT_181153: hypothetical protein [K11251]
  LOTGIDRAFT_202828: hypothetical protein [K11251]
  LOTGIDRAFT_212337: hypothetical protein [K11251]
  LOTGIDRAFT_219188: hypothetical protein [K11251]
  LOTGIDRAFT_61122: hypothetical protein [K11251]
  LOTGIDRAFT_229086: hypothetical protein [K11662]
  LOTGIDRAFT_116143: hypothetical protein [K11663]
  LOTGIDRAFT_140419: hypothetical protein [K08874]
  LOTGIDRAFT_140434: hypothetical protein [K08874]
  LOTGIDRAFT_177197: hypothetical protein [K11339]
  LOTGIDRAFT_213024: hypothetical protein [K11343]
  LOTGIDRAFT_197871: hypothetical protein [K11319]
  LOTGIDRAFT_127385: hypothetical protein [K11322]
  LOTGIDRAFT_177514: hypothetical protein [K11304; EC 2.3.1.48]
